# Carbohydrate metabolism > sucrose metabolism > biosynthesis > sucrose-phosphate synthase

Organism: Eragrostis curvula
Source: MapMan bin assignment (PLAZA 5.0)

Genes assigned to this bin (6):
EJB05_54562, EJB05_17942, EJB05_49874, EJB05_52517, EJB05_41684, EJB05_28475

Identifier: 3.1.2.7
Parent bin: Carbohydrate metabolism > sucrose metabolism > biosynthesis
